Pathway: Sphingolipid metabolism - Amycolatopsis acidiphila
KEGG pathway aacd00600
Organism: Amycolatopsis acidiphila (Prokaryotes > Bacteria > Actinomycetota > Amycolatopsis)
Derived from the reference map by orthology, which does not show that the pathway is active here.
Class: Metabolism > Lipid metabolism

[Reactions]
Sphingosine 1-phosphate => Ethanolamine phosphate. Sphingosine 1-phosphate <=> Ethanolamine phosphate + Hexadecenal (R06516, EC 4.1.2.27). Catalysed by sphinganine-1-phosphate aldolase: LWP59_14860.
Sphinganine 1-phosphate => Ethanolamine phosphate. Sphinganine 1-phosphate <=> Ethanolamine phosphate + Hexadecanal (R02464, EC 4.1.2.27). Catalysed by sphinganine-1-phosphate aldolase: LWP59_14860.
Digalactosylceramide => Galactosylceramide. Digalactosylceramide + H2O <=> Galactosylceramide + D-Galactose (R04019, EC 3.2.1.22). Catalysed by alpha-galactosidase: LWP59_07805, LWP59_10525.
Glucosylceramide => N-Acylsphingosine. Glucosylceramide + H2O <=> D-Glucose + N-Acylsphingosine (R01498, EC 3.2.1.45). Catalysed by glucosylceramidase: LWP59_20235.
Lactosylceramide => Glucosylceramide. Lactosylceramide + H2O <=> Glucosylceramide + D-Galactose (R03355, EC 3.2.1.23). Catalysed by beta-galactosidase: LWP59_21625.
Gangliotriaosylceramide-II3 sulfate => Lactosylceramide sulfate. Gangliotriaosylceramide-II3 sulfate + H2O <=> Lactosylceramide sulfate + N-Acetyl-D-galactosamine (R12963, EC 3.2.1.52). Catalysed by hexosaminidase: LWP59_01640, LWP59_34305.
Globoside => alpha-D-Galactosyl-(1->4)-beta-D-galactosyl-(1->4)-beta-D-glucosyl-(1<->1)-ceramide. alpha-D-Galactosyl-(1->4)-beta-D-galactosyl-(1->4)-beta-D-glucosyl-(1<->1)-ceramide + N-Acetyl-D-galactosamine <=> Globoside + H2O (R04184, EC 3.2.1.52). Catalysed by hexosaminidase: LWP59_01640, LWP59_34305.
alpha-D-Galactosyl-(1->4)-beta-D-galactosyl-(1->4)-beta-D-glucosyl-(1<->1)-ceramide => Lactosylceramide. alpha-D-Galactosyl-(1->4)-beta-D-galactosyl-(1->4)-beta-D-glucosyl-(1<->1)-ceramide + H2O <=> D-Galactose + Lactosylceramide (R03618, EC 3.2.1.22). Catalysed by alpha-galactosidase: LWP59_07805, LWP59_10525.
N-Acetyl-D-galactosaminyl-(N-acetylneuraminyl)-D-galactosyl-D-glucosylceramide => GM3. N-Acetyl-D-galactosaminyl-(N-acetylneuraminyl)-D-galactosyl-D-glucosylceramide + H2O <=> GM3 + N-Acetyl-D-galactosamine (R04586, EC 3.2.1.52). Catalysed by hexosaminidase: LWP59_01640, LWP59_34305.
GA2 => Lactosylceramide. GA2 + H2O <=> Lactosylceramide + N-Acetyl-D-galactosamine (R03492, EC 3.2.1.52). Catalysed by hexosaminidase: LWP59_01640, LWP59_34305.
D-Glucosylsphingosine => Sphingosine. D-Glucosylsphingosine + H2O <=> D-Glucose + Sphingosine (R13178, EC 3.2.1.45). Catalysed by glucosylceramidase: LWP59_20235.
